Organism: Martelella mediterranea DSM 17316 MACL11, genome GCF_002043005.1 (Alphaproteobacteria); 8 of 9 orthologous groups of one pathway present.

- SecA, Preprotein translocase subunit SecA (COG0653): Mame_RS19100 (WP_026173584.1, 924 aa)
- SecB, Preprotein translocase subunit SecB (COG1952): Mame_RS04130 (WP_018065298.1, 161 aa)
- SecE, Preprotein translocase subunit SecE (COG0690): Mame_RS20035 (WP_026173618.1, 66 aa)
- SecG, Protein translocase subunit SecG (COG1314): Mame_RS17335 (WP_018066365.1, 142 aa)
- SecY, Preprotein translocase subunit SecY (COG0201): Mame_RS19840 (WP_018065593.1, 445 aa)
- Srp, Signal recognition particle GTPase Srp/Ffh (COG0541): Mame_RS21120 (WP_018064428.1, 510 aa)
- FtsY, Signal recognition particle GTPase FtsY (COG0552): Mame_RS21165 (WP_018064420.1, 481 aa)
- YidC, Membrane protein insertase Oxa1/YidC/SpoIIIJ (COG0706): Mame_RS11830 (WP_026173281.1, 596 aa)
Not found in this genome: Oxa1 (COG1422)

Pathway or system: Sec pathway.
